MapMan bin: Protein biosynthesis > organelle machinery > plastidial ribosome > large ribosomal subunit proteome > component psRPL1
Species: Eucalyptus grandis
Database: MapMan bin assignment (PLAZA 5.0)
Identifier: 17.7.2.1.1
Parent bin: Protein biosynthesis > organelle machinery > plastidial ribosome > large ribosomal subunit proteome

Genes assigned to this bin (1):
- LOC104454616 (50S ribosomal protein L1, chloroplastic)
